Organism: Fragaria vesca
Source: MapMan bin assignment (PLAZA 5.0)

Component Tom5 (1):
FvH4_5g13750

Component Tom7 (1):
FvH4_4g06260

Component Tom22 (3):
FvH4_2g20580, FvH4_4g04580, FvH4_4g04600

Component Tom20 (2):
FvH4_4g23830, FvH4_6g53520

Component Tom40 (1):
FvH4_4g11890

MapMan bin: Protein translocation > mitochondrion > outer mitochondrion membrane TOM translocation system
Identifier: 23.2.1
Parent bin: Protein translocation > mitochondrion
Child terms with annotated genes: Protein translocation > mitochondrion > outer mitochondrion membrane TOM translocation system > component Tom5 (1); Protein translocation > mitochondrion > outer mitochondrion membrane TOM translocation system > component Tom7 (1); Protein translocation > mitochondrion > outer mitochondrion membrane TOM translocation system > component Tom22 (3); Protein translocation > mitochondrion > outer mitochondrion membrane TOM translocation system > component Tom20 (2); Protein translocation > mitochondrion > outer mitochondrion membrane TOM translocation system > component Tom40 (1)
